# Photosynthesis > photophosphorylation > photosystem II > photosynthetic acclimation > non-photochemical quenching (NPQ) > qE/qZ-type quenching > pH-sensor protein (PsbS)

Organism: Phyllostachys edulis
Source: MapMan bin assignment (PLAZA 5.0)

Genes assigned to this bin (3):
- PH02Gene22313
- PH02Gene34222
- PH02Gene20159

Identifier: 1.1.1.5.3.1.1
Parent bin: Photosynthesis > photophosphorylation > photosystem II > photosynthetic acclimation > non-photochemical quenching (NPQ) > qE/qZ-type quenching
